Organism: Sinorhizobium glycinis. Proteins placed by automatic annotation (unreviewed entries).

Member: mannonate dehydratase (EC 4.2.1.8). Genes: uxuA (AU381_09825, A0A178XWZ6)
  D-mannonate = 2-dehydro-3-deoxy-D-gluconate + H2O [RHEA:20097]

Pathway: pentose and glucuronate interconversion (carbohydrate metabolism) in Sinorhizobium glycinis.
